A KEGG organism pathway
Organism: Streptomyces laculatispora (Prokaryotes > Bacteria > Actinomycetota > Streptomyces)
The steps and any description are KEGG's general ones. This genome's genes are matched to them by orthology.
Only part of this genome's gene assignments is listed here.

[Reactions]
  L-4-Hydroxyphenylglycine + L-Arginine + L-Serine => Nocardicin G. 5 ATP + 3 L-4-Hydroxyphenylglycine + L-Arginine + L-Serine + H2O <=> 5 AMP + 5 Diphosphate + Nocardicin G + L-4-Hydroxyphenylglycyl-L-arginine (R10880). Catalysed by MbtH protein: P8A22_02790, P8A22_33430.
  L-Aspartate => 4-Phospho-L-aspartate. ATP + L-Aspartate <=> ADP + 4-Phospho-L-aspartate (R00480, EC 2.7.2.4). Catalysed by aspartate kinase: P8A22_21260.
  Sulfate => Adenylyl sulfate. ATP + Sulfate <=> Diphosphate + Adenylyl sulfate (R00529, EC 2.7.7.4). Catalysed by sulfate adenylyltransferase subunit 2: cysD (P8A22_07270).
  Pyruvate + L-Aspartate 4-semialdehyde => (2S,4S)-4-Hydroxy-2,3,4,5-tetrahydrodipicolinate. L-Aspartate 4-semialdehyde + Pyruvate <=> (2S,4S)-4-Hydroxy-2,3,4,5-tetrahydrodipicolinate + H2O (R10147, EC 4.3.3.7). Catalysed by 4-hydroxy-tetrahydrodipicolinate synthase: P8A22_07165.
  (2S,4S)-4-Hydroxy-2,3,4,5-tetrahydrodipicolinate => 2,3,4,5-Tetrahydrodipicolinate. 2,3,4,5-Tetrahydrodipicolinate + NAD+ + H2O <=> (2S,4S)-4-Hydroxy-2,3,4,5-tetrahydrodipicolinate + NADH + H+ (R04198, EC 1.17.1.8). Catalysed by 4-hydroxy-tetrahydrodipicolinate reductase: dapB (P8A22_09865).
  (2S,4S)-4-Hydroxy-2,3,4,5-tetrahydrodipicolinate => 2,3,4,5-Tetrahydrodipicolinate. 2,3,4,5-Tetrahydrodipicolinate + NADP+ + H2O <=> (2S,4S)-4-Hydroxy-2,3,4,5-tetrahydrodipicolinate + NADPH + H+ (R04199, EC 1.17.1.8). Catalysed by 4-hydroxy-tetrahydrodipicolinate reductase: dapB.

[Other genes on the map]
  P8A22_21265: aspartate-semialdehyde dehydrogenase [K00133; EC 1.2.1.11]

The pathway described above: Monobactam biosynthesis - Streptomyces laculatispora
KEGG pathway slai00261
Class: Metabolism > Biosynthesis of other secondary metabolites
